Pentose and glucuronate interconversions in Ruminococcus bicirculans 80 3
Subsystem of AGORA2 Ruminococcus bicirculans 80 3, a genome-scale metabolic model of Ruminococcus bicirculans 80 3, version 2.01. It holds 3 reactions and 3 genes.

- L-Ribulose 5-phosphate <=> D-xylulose 5-phosphate(2-) in the cytosol. L-ribulose-phosphate 4-epimerase (EC 5.1.3.4), encoded by 1160721.6.peg.1923.
- H2O + 2 NAD+ + UDPglucose <=> 3 H+ + 2 NADH + UDP-D-glucuronate in the cytosol. UDPglucoseNAD+ oxidoreductase (EC 1.1.1.22), encoded by 1160721.6.peg.561.
- aldehydo-D-xylose <=> D-xylulose in the cytosol. xylose isomerase (EC 5.3.1.5), encoded by 1160721.6.peg.85.